ROS detoxification in Reyranella massiliensis 521
Subsystem of AGORA2 Reyranella massiliensis 521, a genome-scale metabolic model of Reyranella massiliensis 521, version 2.01. It holds 3 reactions and 6 genes.

1. Superoxide Dismutase (SPODM), EC 1.15.1.1
   2 H+ + 2 superoxide → Hydrogen peroxide + O2  (cytosol)
   Genes: (BN60_RS04395 or BN60_RS00195) or BN60_RS01045 or BN60_RS00195
   KEGG R00275; MetaNetX MNXR104498

2. hydrogen peroxide reductase (thioredoxin) (THIORDXi), EC 1.11.1.7
   Hydrogen peroxide + Reduced thioredoxin → 2 H2O + Oxidized thioredoxin  (cytosol)
   Genes: BN60_RS27830
   MetaNetX MNXR84323

3. Hydrogen-Peroxide:Hydrogen-Peroxide Oxidoreductase Ec:1.11.1.6 (r0010)
   2 Hydrogen peroxide → 2 H2O + O2  (cytosol)
   Genes: BN60_RS26960 or BN60_RS02115
   MetaNetX MNXR1045

Genes: BN60_RS04395, BN60_RS00195, BN60_RS01045, BN60_RS27830, BN60_RS26960, BN60_RS02115